Pathway: Sulfur metabolism - Xanthomonas hyacinthi
KEGG pathway xhy00920
Organism: Xanthomonas hyacinthi (Prokaryotes > Bacteria > other Gammaproteobacteria > Xanthomonas)
Genes are placed on KEGG's reference pathway by orthology. The organism may not use every step.
Only part of this genome's gene assignments is listed here.
Class: Metabolism > Energy metabolism

[Assimilatory sulfate reduction, sulfate => H2S (module M00176, complete in this genome)]
1. Sulfate <=> Adenylyl sulfate. ATP + Sulfate <=> Diphosphate + Adenylyl sulfate (R00529, EC 2.7.7.4). Catalysed by bifunctional enzyme CysN/CysC: cysN (FZ025_14425); sulfate adenylyltransferase subunit 2: cysD (FZ025_14420).
2. Adenylyl sulfate => 3'-Phosphoadenylyl sulfate. ATP + Adenylyl sulfate <=> ADP + 3'-Phosphoadenylyl sulfate (R00509, EC 2.7.1.25). Catalysed by bifunctional enzyme CysN/CysC: cysN.
3. 3'-Phosphoadenylyl sulfate => Sulfite. Reaction R02021.
4. Sulfite <=> Hydrogen sulfide. Hydrogen sulfide + 3 NADP+ + 3 H2O <=> Sulfite + 3 NADPH + 3 H+ (R00858, EC 1.8.1.2). Catalysed by sulfite reductase (NADPH) hemoprotein beta-component: cysI (FZ025_14410).

[Further reactions]
- O-Acetyl-L-serine + Hydrogen sulfide => L-Cysteine. O-Acetyl-L-serine + Hydrogen sulfide <=> L-Cysteine + Acetate (R00897, EC 2.5.1.47). Catalysed by cysteine synthase: FZ025_05870, cysK (FZ025_14345).
- 3'-Phosphoadenylyl sulfate => Adenylyl sulfate. 3'-Phosphoadenylyl sulfate + H2O <=> Adenylyl sulfate + Orthophosphate (R00508, EC 3.1.3.7). Catalysed by 3'(2'), 5'-bisphosphate nucleotidase: cysQ (FZ025_15535).
- O-Succinyl-L-homoserine + Hydrogen sulfide => Succinate + L-Homocysteine. O-Succinyl-L-homoserine + Hydrogen sulfide <=> L-Homocysteine + Succinate (R01288, EC 2.5.1.48). Catalysed by cystathionine gamma-synthase: FZ025_03505.
- Thiosulfate => Sulfite. Thiosulfate + Cyanide ion <=> Sulfite + Thiocyanate (R01931, EC 2.8.1.1). Catalysed by thiosulfate/3-mercaptopyruvate sulfurtransferase: FZ025_01100, FZ025_05275.
- L-Homoserine => O-Succinyl-L-homoserine. Succinyl-CoA + L-Homoserine <=> CoA + O-Succinyl-L-homoserine (R01777, EC 2.3.1.46). Catalysed by homoserine O-acetyltransferase/O-succinyltransferase: FZ025_17260.
- Alkanesulfonate => Sulfite. Alkanesulfonate + Reduced FMN + Oxygen <=> Aldehyde + FMN + Sulfite + H2O (R07210, EC 1.14.14.5). Catalysed by FMN reductase: msuE (FZ025_07760).
- Methanesulfonic acid => Sulfite. Methanesulfonic acid + Reduced FMN + Oxygen <=> FMN + Sulfite + H2O + Formaldehyde (R10206, EC 1.14.14.34, 1.14.14.5). Catalysed by FMN reductase: msuE.

[Other genes on the map]
- FZ025_04195: sulfate/molybdate ABC transporter ATP-binding protein [K02045; EC 7.3.2.3]
- cysT (FZ025_04205): sulfate ABC transporter permease subunit CysT [K02046]
- cysW (FZ025_04200): sulfate ABC transporter permease subunit CysW [K02047]
- FZ025_05135: ABC transporter substrate-binding protein [K15553]
- FZ025_05145: ABC transporter permease [K15554]
- FZ025_05140: ABC transporter ATP-binding protein [K15555; EC 7.6.2.14]
- FZ025_04210: sulfate ABC transporter substrate-binding protein [K23163]

[Modules complete in this genome]
- Assimilatory sulfate reduction, sulfate => H2S (M00176)
